Vitamin D metabolism
Organism: Danio rerio. WikiPathways WP1531.
This pathway was inferred from Homo sapiens pathway WP1531.gpml (WP1531_r142319) with a 91.0% conversion rate.
Classified as: rickets; skin fibroblast; vitamin D metabolic pathway; hepatocyte; metabolic pathway of cofactors, vitamins, nutrients; kidney cell; osteomalacia

Photochemical synthesis of vitamin D3 (cholecalciferol, D3) occurs cutaneously where pro-vitamin D3 (7-dehydrocholesterol) is converted to pre-vitamin D3 (pre-D3) in response to ultraviolet B (sunlight) exposure. DHCR7 encodes the enzyme 7-dehydrocholesterol (7-DHC) reductase, which converts 7-DHC to cholesterol, thereby removing the substrate from the synthetic pathway of vitamin D3, a precursor of 25-hydroxyvitamin D3.The finding that common variants at DHCR7 are strongly associated with circulating 25-hydroxyvitamin D concentrations suggests that this enzyme could have a larger role in regulation of vitamin D status than has previously been recognised. Vitamin D3, obtained from the isomerization of pre-vitamin D3 in the epidermal basal layers or intestinal absorption of natural and fortified foods and supplements, binds to vitamin D-binding protein (DBP) in the bloodstream, and is transported to the liver. D3 is hydroxylated by liver 25-hydroxylases (25-OHase). The resultant 25-hydroxycholecalciferol (25(OH)D3) is 1-hydroxylated in the kidney by 25-hydroxyvitamin D3-1 -hydroxylase (1-OHase). This yields the active secosteroid 1 ,25(OH)2D3 (calcitriol), which has different effects on various target tissues. The synthesis of 1,25(OH)2D3 from 25(OH)D3 is stimulated by parathyroid hormone (PTH) and suppressed by Ca2+, Pi and 1,25(OH)2D3 itself. The rate-limiting step in catabolism is the degradation of 25(OH)D3 and 1,25(OH)2D3 to 24,25(OH)D3 and 1,24,25(OH)2D3, respectively,which occurs through 24-hydroxylation by 25-hydroxyvitamin D 24-hydroxylase (24-OHase), encoded by the CYP24A1 gene. 24,25(OH)D3 and 1,24,25(OH)2D3 are consequently excreted. Vitamin D activity is mediated through binding of 1,25(OH)2D3 to the vitamin D receptor (VDR), which can regulate transcription of other genes involved in cell regulation, growth, and immunity. VDR modulates the expression of genes by forming a heterodimer complex with retinoid-X-receptors (RXR).

Proteins on this pathway have targeted assays available via the CPTAC Assay Portal.

Interactions:
- 7-Dehydro- cholesterol => Cholesterol (catalysed by dhcr7; Rhea 23986)
- 7-Dehydro- cholesterol modifies Previtamin D3 (catalysed by UV B radiation from sunlight)
- Previtamin D3 -> Cholecalciferol (with Spontaneous isomerization)
- Cholecalciferol -> Calcidiol (with Vitamin D from diet (gc); catalysed by (cyp2r1, cyp27a1.2))
- Calcidiol is linked to Calcidiol (catalysed by Alpha globulin; Transport from Hepatocyte to kidney tissue)
- Calcidiol -> Inactive 24,25-OH- vitamin D (catalysed by cyp24a1)
- Calcidiol -> Calcitriol (catalysed by cyp27b1)
- Calcitriol stimulates cyp24a1 (dashed line)
- Calcitriol binds VDR (vdra) (bound by gc)
- VDR (vdra) -> VDR targets (with (rxrab, rxrba))
- pth1a stimulates cyp24a1 (dashed line)
- pth1a stimulates cyp27b1 (dashed line)
- (Pi, Ca) -| cyp27b1 (dashed line)

Genes and proteins (10): rxrab, pth1a, cyp2r1, dhcr7, cyp27a1.2, gc, rxrba, vdra, cyp24a1, cyp27b1

Metabolites: Inactive 24,25-OH- vitamin D, Calcidiol, Previtamin D3, Calcitriol, Pi, Cholecalciferol, Cholesterol, 7-Dehydro- cholesterol, Ca

Diagram labels: Skin; Legend; Activation; Tissue-specific regulation; Kidney; Hepatocyte; Endocrine modulators
Literature for components:
- cyp2r1: PMID 15128933
- dhcr7: PMID 20418485, 11111101, 20541252
- cyp27a1.2: PMID 7690968
References:
- Thomas J Wang*, Feng Zhang*, J Brent Richards*, Bryan Kestenbaum*, Joyce B van Meurs*, Diane Berry*, Douglas P Kiel, Elizabeth A Streeten, Claes Ohlsson, Daniel L Koller, Leena Peltonen†, Jason D Cooper, Paul F O’Reilly, Denise K Houston, Nicole L Glazer, Liesbeth Vandenput, Munro Peacock, Julia Shi, Fernando Rivadeneira, Mark I McCarthy, Pouta Anneli, Ian H de Boer, Massimo Mangino, Bernet Kato, Deborah J Smyth, Sarah L Booth, Paul F Jacques, Greg L Burke, Mark Goodarzi, Ching-Lung Cheung, Myles Wolf, Kenneth Rice, David Goltzman, Nick Hidiroglou, Martin Ladouceur, Nicholas J Wareham, Lynne J Hocking, Deborah Hart, Nigel K Arden, Cyrus Cooper, Suneil Malik, William D Fraser, Anna-Liisa Hartikainen, Guangju Zhai, Helen M Macdonald, Nita G Forouhi, Ruth J F Loos, David M Reid, Alan Hakim, Elaine Dennison, Yongmei Liu, Chris Power, Helen E Stevens, Laitinen Jaana, Ramachandran S Vasan, Nicole Soranzo, Jörg Bojunga, Bruce M Psaty, Mattias Lorentzon, Tatiana Foroud, Tamara B Harris, Albert Hofman, John-Olov Jansson, Jane A Cauley, Andre G Uitterlinden, Quince Gibson, Marjo-Riitta Järvelin, David Karasik, David S Siscovick, Michael J Econs, Stephen B Kritchevsky, Jose C Florez, John A Todd*, Josee Dupuis*, Elina Hyppönen*, Timothy D Spector* (2010) Common genetic determinants of vitamin D insufficiency: a genome-wide association study Lancet,376:180-188. PMID 20541252
- Ramagopalan SV et al. (2010) A ChIP-seq defined genome-wide map of vitamin D receptor binding: Associations with disease and evolution. Genome Res. PMID 20736230
- Ahn J, Yu K, Stolzenberg-Solomon R, Simon KC, McCullough ML, Gallicchio L, Jacobs EJ, Ascherio A, Helzlsouer K, Jacobs KB, Li Q, Weinstein SJ, Purdue M, Virtamo J, Horst R, Wheeler W, Chanock S, Hunter DJ, Hayes RB, Kraft P, Albanes D (2010) Genome-wide association study of circulating vitamin D levels. Hum Mol Genet. 2010 Jul 1;19(13):2739-45. PMID 20418485
- Norman AW (2008) From vitamin D to hormone D: fundamentals of the vitamin D endocrine system essential for good health. Am J Clin Nutr. PMID 18689389
- Waterham HR et al. (2000) Biochemical and genetic aspects of 7-dehydrocholesterol reductase and Smith-Lemli-Opitz syndrome. Biochim Biophys Acta. PMID 11111101
- Guo YD et al. (1993) Transfected human liver cytochrome P-450 hydroxylates vitamin D analogs at different side-chain positions. Proc Natl Acad Sci U S A. PMID 7690968
- Cheng JB et al. (2004) Genetic evidence that the human CYP2R1 enzyme is a key vitamin D 25-hydroxylase. Proc Natl Acad Sci U S A. PMID 15128933